Organism: Streptomyces marincola. Proteins placed by automatic annotation (unreviewed entries).

Sub-pathway: L-homoserine from L-aspartate
Step 1 of 3: aspartate kinase (EC 2.7.2.4). Genes: CAG99_14500 (A0A1W7CYW6), CAG99_20780 (A0A1W7D1S3)
  L-aspartate + ATP = 4-phospho-L-aspartate + ADP [RHEA:23776]
Step 2 of 3: aspartate-semialdehyde dehydrogenase (EC 1.2.1.11). Genes: asd (CAG99_24005, A0A1W7D3A4)
  L-aspartate 4-semialdehyde + phosphate + NADP(+) = 4-phospho-L-aspartate + NADPH + H(+) [RHEA:24284]
Step 3 of 3: homoserine dehydrogenase (EC 1.1.1.3). Genes: CAG99_05900 (A0A1W7CUM5)
  L-homoserine + NAD(+) = L-aspartate 4-semialdehyde + NADH + H(+) [RHEA:15757]
  L-homoserine + NADP(+) = L-aspartate 4-semialdehyde + NADPH + H(+) [RHEA:15761]

Sub-pathway: L-methionine from L-homocysteine (MetH route)
Step 1 of 1: methionine synthase (EC 2.1.1.13). Genes: CAG99_24870 (A0A1W7D3H6)
  (6S)-5-methyl-5,6,7,8-tetrahydrofolate + L-homocysteine = (6S)-5,6,7,8-tetrahydrofolate + L-methionine [RHEA:11172]

Pathway: L-methionine biosynthesis via de novo pathway (amino-acid biosynthesis) in Streptomyces marincola.
